Organism: Puccinia striiformis f. sp. tritici PST-78. Proteins placed by automatic annotation (unreviewed entries).

Member: tRNA carboxymethyluridine synthase (EC 2.3.1.311). Genes: PSTG_09279 (A0A0L0VDT4)
  uridine(34) in tRNA + acetyl-CoA + S-adenosyl-L-methionine + H2O = 5-(carboxymethyl)uridine(34) in tRNA + 5'-deoxyadenosine + L-methionine + CoA + 2 H(+) [RHEA:61020]
Other members. Genes: URM1 (PSTG_15445, A0A0L0UW20), NCS6 (PSTG_14512, A0A0L0UYU8), PSTG_12418 (A0A0L0V4R7), NCS2 (PSTG_12510, A0A0L0V5A0), PSTG_09038 (A0A0L0VED8), PSTG_05692 (A0A0L0VPD7), PSTG_05686 (A0A0L0VPY7), PSTG_02219 (A0A0L0VZU2), PSTG_01865 (A0A0L0VZV5)

Pathway: 5-methoxycarbonylmethyl-2-thiouridine-tRNA biosynthesis (trna modification) in Puccinia striiformis f. sp. tritici PST-78.
